Pathway: Cyanoamino acid metabolism - Oleiharenicola sp. Vm1
KEGG pathway olv00460
Organism: Oleiharenicola sp. Vm1 (Prokaryotes > Bacteria > Verrucomicrobiota > Oleiharenicola)
Derived from the reference map by orthology, which does not show that the pathway is active here.
Only part of this genome's gene assignments is listed here.
Class: Metabolism > Metabolism of other amino acids

[Reactions]
  L-Asparagine => L-Aspartate. L-Asparagine + H2O <=> L-Aspartate + Ammonia (R00485, EC 3.5.1.1). Catalysed by L-asparaginase: ACMYLB_18555; L-asparaginase / beta-aspartyl-peptidase: ACMYLB_12510.
  3-Cyano-L-alanine => gamma-Glutamyl-beta-cyanoalanine. 3-Cyano-L-alanine + L-Glutamate <=> gamma-Glutamyl-beta-cyanoalanine + H2O (R03970, EC 2.3.2.2). Catalysed by gamma-glutamyltranspeptidase / glutathione hydrolase: ACMYLB_20840.
  3-Aminopropiononitrile => gamma-Glutamyl-beta-aminopropiononitrile. 3-Aminopropiononitrile + L-Glutamate <=> gamma-Glutamyl-beta-aminopropiononitrile + H2O (R03971, EC 2.3.2.2). Catalysed by gamma-glutamyltranspeptidase / glutathione hydrolase: ACMYLB_20840.
  Glycine <=> L-Serine. 5,10-Methylenetetrahydrofolate + Glycine + H2O <=> Tetrahydrofolate + L-Serine (R00945, EC 2.1.2.1). Catalysed by glycine hydroxymethyltransferase: glyA (ACMYLB_19190).
